A KEGG organism pathway
Organism: Nestor notabilis (Kea) (Eukaryotes > Animals > Birds > Psittaciformes)
The steps and any description are KEGG's general ones. This genome's genes are matched to them by orthology.

## Reaction sequence 1
1. Cholesterol => 20alpha-Hydroxycholesterol. Cholesterol + Oxygen + 2 H+ + 2 Reduced adrenal ferredoxin <=> 20alpha-Hydroxycholesterol + H2O + 2 Oxidized adrenal ferredoxin (R01454, EC 1.14.15.6). Catalysed by cholesterol monooxygenase (side-chain-cleaving): 104408617.
2. 20alpha-Hydroxycholesterol => 20alpha,22beta-Dihydroxycholesterol. 20alpha-Hydroxycholesterol + Oxygen + 2 Reduced adrenal ferredoxin + 2 H+ <=> 20alpha,22beta-Dihydroxycholesterol + H2O + 2 Oxidized adrenal ferredoxin (R04854, EC 1.14.15.6). Catalysed by cholesterol monooxygenase (side-chain-cleaving): 104408617.
3. From the substrate of step 1: Cholesterol => 22(R)-Hydroxycholesterol. Cholesterol + Oxygen + 2 Reduced adrenal ferredoxin + 2 H+ <=> 22(R)-Hydroxycholesterol + H2O + 2 Oxidized adrenal ferredoxin (R02723, EC 1.14.15.6). Catalysed by cholesterol monooxygenase (side-chain-cleaving): 104408617.
4. 22(R)-Hydroxycholesterol => 20alpha,22beta-Dihydroxycholesterol. 22(R)-Hydroxycholesterol + Oxygen + 2 Reduced adrenal ferredoxin + 2 H+ <=> 20alpha,22beta-Dihydroxycholesterol + H2O + 2 Oxidized adrenal ferredoxin (R04855, EC 1.14.15.6). Catalysed by cholesterol monooxygenase (side-chain-cleaving): 104408617.
5. 20alpha,22beta-Dihydroxycholesterol => Pregnenolone. 20alpha,22beta-Dihydroxycholesterol + Oxygen + 2 Reduced adrenal ferredoxin + 2 H+ <=> 4-Methylpentanal + Pregnenolone + 2 H2O + 2 Oxidized adrenal ferredoxin (R03933, EC 1.14.15.6). Catalysed by cholesterol monooxygenase (side-chain-cleaving): 104408617.
6. Pregnenolone <=> Progesterone. Pregnenolone + NAD+ <=> Progesterone + NADH + H+ (R02216, EC 1.1.1.145, 5.3.3.1). Catalysed by 3beta-hydroxy-Delta5-steroid dehydrogenase / steroid Delta-isomerase: 104410259.

## Reaction sequence 2
1. Pregnenolone => 17alpha-Hydroxypregnenolone. Pregnenolone + [Reduced NADPH---hemoprotein reductase] + Oxygen <=> 17alpha-Hydroxypregnenolone + [Oxidized NADPH---hemoprotein reductase] + H2O (R03783, EC 1.14.14.19). Catalysed by steroid 17alpha-monooxygenase / 17alpha-hydroxyprogesterone deacetylase: 104400042.
2. 17alpha-Hydroxypregnenolone => Dehydroepiandrosterone. 17alpha-Hydroxypregnenolone + [Reduced NADPH---hemoprotein reductase] + Oxygen <=> Dehydroepiandrosterone + Acetate + [Oxidized NADPH---hemoprotein reductase] + H2O (R08517, EC 1.14.14.32). Catalysed by steroid 17alpha-monooxygenase / 17alpha-hydroxyprogesterone deacetylase: 104400042.
3. Dehydroepiandrosterone => Androstenedione. Dehydroepiandrosterone + NAD+ <=> Androstenedione + NADH + H+ (R01837, EC 1.1.1.145, 5.3.3.1). Catalysed by 3beta-hydroxy-Delta5-steroid dehydrogenase / steroid Delta-isomerase: 104410259.
4. Androstenedione => 19-Hydroxyandrost-4-ene-3,17-dione. Androstenedione + [Reduced NADPH---hemoprotein reductase] + Oxygen <=> 19-Hydroxyandrost-4-ene-3,17-dione + [Oxidized NADPH---hemoprotein reductase] + H2O (R01840, EC 1.14.14.14). Catalysed by aromatase: 104404179.
5. 19-Hydroxyandrost-4-ene-3,17-dione => 19-Oxoandrost-4-ene-3,17-dione. 19-Hydroxyandrost-4-ene-3,17-dione + [Reduced NADPH---hemoprotein reductase] + Oxygen <=> 19-Oxoandrost-4-ene-3,17-dione + [Oxidized NADPH---hemoprotein reductase] + 2 H2O (R04759, EC 1.14.14.14). Catalysed by aromatase: 104404179.
6. 19-Oxoandrost-4-ene-3,17-dione => Estrone. 19-Oxoandrost-4-ene-3,17-dione + Oxygen + [Reduced NADPH---hemoprotein reductase] <=> Estrone + Formate + [Oxidized NADPH---hemoprotein reductase] + H2O (R02351, EC 1.14.14.14). Catalysed by aromatase: 104404179.

## Reaction sequence 3
1. Pregnenolone => 17alpha-Hydroxypregnenolone. Reaction R03783 (104400042), as in step 1 of reaction sequence 2.
2. 17alpha-Hydroxypregnenolone => Dehydroepiandrosterone. Reaction R08517 (104400042), as in step 2 of reaction sequence 2.
3. Dehydroepiandrosterone => Androstenedione. Reaction R01837 (104410259), as in step 3 of reaction sequence 2.
4. Androstenedione <=> Testosterone. Testosterone + NAD+ <=> Androstenedione + NADH + H+ (R01836, EC 1.1.1.239). Catalysed by 17beta-estradiol 17-dehydrogenase / 3alpha(17beta)-hydroxysteroid dehydrogenase (NAD+): 104406080.
5. Testosterone => Dihydrotestosterone. Dihydrotestosterone + NADP+ <=> Testosterone + NADPH + H+ (R02497, EC 1.3.1.22). Catalysed by 3-oxo-5-alpha-steroid 4-dehydrogenase 1: SRD5A1 (104400797); 3-oxo-5-alpha-steroid 4-dehydrogenase 2: SRD5A2 (104400542); 3-oxo-5-alpha-steroid 4-dehydrogenase 3 / polyprenol reductase: SRD5A3 (104399303).

## Reaction sequence 4 (genes listed for only part of it)
1. Pregnenolone => 17alpha-Hydroxypregnenolone. Reaction R03783 (104400042), as in step 1 of reaction sequence 2.
2. 17alpha-Hydroxypregnenolone <=> 17alpha-Hydroxyprogesterone. 17alpha-Hydroxypregnenolone + NAD+ <=> 17alpha-Hydroxyprogesterone + NADH + H+ (R03327, EC 1.1.1.145, 5.3.3.1). Catalysed by 3beta-hydroxy-Delta5-steroid dehydrogenase / steroid Delta-isomerase: 104410259.
3. 17alpha-Hydroxyprogesterone => 5alpha-Pregnan-17alpha-ol-3,20-dione. 5alpha-Pregnan-17alpha-ol-3,20-dione + NADP+ <=> 17alpha-Hydroxyprogesterone + NADPH + H+ (R13215, EC 1.3.1.22). Catalysed by 3-oxo-5-alpha-steroid 4-dehydrogenase 1: SRD5A1.
4. 5alpha-Pregnan-17alpha-ol-3,20-dione => 5alpha-Pregnane-3alpha,17alpha-diol-20-one. Reaction R13216 or R13217. No gene is listed for this step.
5. 5alpha-Pregnane-3alpha,17alpha-diol-20-one => Androsterone. 5alpha-Pregnane-3alpha,17alpha-diol-20-one + [Reduced NADPH---hemoprotein reductase] + Oxygen <=> Androsterone + Acetate + [Oxidized NADPH---hemoprotein reductase] + H2O (R13218, EC 1.14.14.32). Catalysed by steroid 17alpha-monooxygenase / 17alpha-hydroxyprogesterone deacetylase: 104400042.
6. Androsterone => Androstan-3alpha,17beta-diol. Reaction R13039 or R13219. No gene is listed for this step.
7. Androstan-3alpha,17beta-diol => Dihydrotestosterone. Reaction R04330 or R08963. No gene is listed for this step.

## Reaction sequence 5 (genes listed for only part of it)
1. Progesterone => 17alpha-Hydroxyprogesterone. Progesterone + [Reduced NADPH---hemoprotein reductase] + Oxygen <=> 17alpha-Hydroxyprogesterone + [Oxidized NADPH---hemoprotein reductase] + H2O (R02211, EC 1.14.14.19). Catalysed by steroid 17alpha-monooxygenase / 17alpha-hydroxyprogesterone deacetylase: 104400042.
2. 17alpha-Hydroxyprogesterone => 11-Deoxycortisol. Reaction R03326. No gene is listed for this step.
3. 11-Deoxycortisol => Cortisol. Reaction R02843. No gene is listed for this step.
4. Cortisol => Cortisone. Cortisol + NAD+ <=> Cortisone + NADH + H+ (R02834, EC 1.1.1.-). Catalysed by corticosteroid 11-beta-dehydrogenase isozyme 2: 104412120. Alternatively: Cortisol + NADP+ <=> Cortisone + NADPH + H+ (R02836, EC 1.1.1.146). Catalysed by corticosteroid 11-beta-dehydrogenase isozyme 1: 104404776, 104412590, HSD11B1L (104412871).

## Further reactions
- 21-Hydroxypregnenolone => 11-Deoxycorticosterone. 21-Hydroxypregnenolone + NAD+ <=> 11-Deoxycorticosterone + NADH + H+ (R04163, EC 1.1.1.145, 5.3.3.1). Catalysed by 3beta-hydroxy-Delta5-steroid dehydrogenase / steroid Delta-isomerase: 104410259.
- 11-Deoxycorticosterone => 5alpha-Dihydrodeoxycorticosterone. 11-Deoxycorticosterone + NADPH + H+ <=> 5alpha-Dihydrodeoxycorticosterone + NADP+ (R08954, EC 1.3.1.22). Catalysed by 3-oxo-5-alpha-steroid 4-dehydrogenase 1: SRD5A1; 3-oxo-5-alpha-steroid 4-dehydrogenase 2: SRD5A2; 3-oxo-5-alpha-steroid 4-dehydrogenase 3 / polyprenol reductase: SRD5A3.
- Pregnenolone => 7alpha-Hydroxypregnenolone. Pregnenolone + NADPH + H+ + Oxygen <=> 7alpha-Hydroxypregnenolone + NADP+ + H2O (R08943, EC 1.14.14.29). Catalysed by 25/26-hydroxycholesterol 7alpha-hydroxylase: 104401139.
- 17alpha,21-Dihydroxypregnenolone => 11-Deoxycortisol. 11-Deoxycortisol + H+ + NADH <=> 17alpha,21-Dihydroxypregnenolone + NAD+ (R04849, EC 1.1.1.145, 5.3.3.1). Catalysed by 3beta-hydroxy-Delta5-steroid dehydrogenase / steroid Delta-isomerase: 104410259.
- 11beta,17alpha,21-Trihydroxypregnenolone => Cortisol. Cortisol + H+ + NADH <=> 11beta,17alpha,21-Trihydroxypregnenolone + NAD+ (R02840, EC 1.1.1.145, 5.3.3.1). Catalysed by 3beta-hydroxy-Delta5-steroid dehydrogenase / steroid Delta-isomerase: 104410259.
- Cortisol => Dihydrocortisol. Dihydrocortisol + NADP+ <=> Cortisol + NADPH + H+ (R02841, EC 1.3.1.3). Catalysed by 3-oxo-5-beta-steroid 4-dehydrogenase: AKR1D1 (104406352).
- 11beta-Hydroxyandrost-4-ene-3,17-dione => Adrenosterone. 11beta-Hydroxyandrost-4-ene-3,17-dione + NADP+ <=> Adrenosterone + NADPH + H+ (R04758, EC 1.1.1.146). Catalysed by corticosteroid 11-beta-dehydrogenase isozyme 1: 104404776, 104412590, HSD11B1L.
- 11beta-Hydroxyandrost-4-ene-3,17-dione => 11beta,17beta-Dihydroxy-4-androsten-3-one. 11beta,17beta-Dihydroxy-4-androsten-3-one + NAD+ <=> 11beta-Hydroxyandrost-4-ene-3,17-dione + NADH + H+ (R08945, EC 1.1.1.62). Catalysed by 17beta-estradiol 17-dehydrogenase / very-long-chain 3-oxoacyl-CoA reductase: HSD17B12 (104403474); 17beta-estradiol 17-dehydrogenase / 3alpha(17beta)-hydroxysteroid dehydrogenase (NAD+): 104406080; 17beta-estradiol 17-dehydrogenase / 3beta-hydroxysteroid 3-dehydrogenase: HSD17B7 (104399910).
- 11beta-Hydroxyandrost-4-ene-3,17-dione => 11beta,17beta-Dihydroxy-4-androsten-3-one. 11beta,17beta-Dihydroxy-4-androsten-3-one + NADP+ <=> 11beta-Hydroxyandrost-4-ene-3,17-dione + NADPH + H+ (R08980, EC 1.1.1.62). Catalysed by 17beta-estradiol 17-dehydrogenase / very-long-chain 3-oxoacyl-CoA reductase: HSD17B12; 17beta-estradiol 17-dehydrogenase / 3alpha(17beta)-hydroxysteroid dehydrogenase (NAD+): 104406080; 17beta-estradiol 17-dehydrogenase / 3beta-hydroxysteroid 3-dehydrogenase: HSD17B7.
- 21-Deoxycortisol => 11beta-Hydroxyandrost-4-ene-3,17-dione. 21-Deoxycortisol + [Reduced NADPH---hemoprotein reductase] + Oxygen <=> 11beta-Hydroxyandrost-4-ene-3,17-dione + Acetate + [Oxidized NADPH---hemoprotein reductase] + H2O (R13460, EC 1.14.14.32). Catalysed by steroid 17alpha-monooxygenase / 17alpha-hydroxyprogesterone deacetylase: 104400042.
- 17alpha-Hydroxyprogesterone => Androstenedione. 17alpha-Hydroxyprogesterone + [Reduced NADPH---hemoprotein reductase] + Oxygen <=> Androstenedione + Acetate + [Oxidized NADPH---hemoprotein reductase] + H2O (R08518, EC 1.14.14.32). Catalysed by steroid 17alpha-monooxygenase / 17alpha-hydroxyprogesterone deacetylase: 104400042.
- Androstenedione => 5beta-Androstane-3,17-dione. 5beta-Androstane-3,17-dione + NADP+ <=> H+ + NADPH + Androstenedione (R01835, EC 1.3.1.3). Catalysed by 3-oxo-5-beta-steroid 4-dehydrogenase: AKR1D1.
- Etiocholanolone => Etiocholan-3alpha-ol-17-one 3-glucuronide. Etiocholanolone + UDP-glucuronate <=> Etiocholan-3alpha-ol-17-one 3-glucuronide + UDP (R04352, EC 2.4.1.17). Catalysed by glucuronosyltransferase: 104405476, UGT1A1 (104405477), 104408818, 104412468.
- Androstenedione => 5alpha-Androstane-3,17-dione. 5alpha-Androstane-3,17-dione + NADP+ <=> Androstenedione + NADPH + H+ (R10242, EC 1.3.1.22). Catalysed by 3-oxo-5-alpha-steroid 4-dehydrogenase 1: SRD5A1; 3-oxo-5-alpha-steroid 4-dehydrogenase 2: SRD5A2; 3-oxo-5-alpha-steroid 4-dehydrogenase 3 / polyprenol reductase: SRD5A3.
- Androsterone => Androsterone glucuronide. Androsterone + UDP-glucuronate <=> Androsterone glucuronide + UDP (R02478, EC 2.4.1.17). Catalysed by glucuronosyltransferase: 104405476, UGT1A1, 104408818, 104412468.
- 20alpha-Hydroxycholesterol => 17alpha,20alpha-Dihydroxycholesterol. 20alpha-Hydroxycholesterol + [Reduced NADPH---hemoprotein reductase] + Oxygen <=> 17alpha,20alpha-Dihydroxycholesterol + [Oxidized NADPH---hemoprotein reductase] + H2O (R04853, EC 1.14.14.19). Catalysed by steroid 17alpha-monooxygenase / 17alpha-hydroxyprogesterone deacetylase: 104400042.
- 17alpha,20alpha-Dihydroxycholesterol => 4-Methylpentanal + 17alpha-Hydroxypregnenolone. 17alpha,20alpha-Dihydroxycholesterol + 2 Oxygen + 4 H+ + 4 Reduced adrenal ferredoxin <=> 17alpha-Hydroxypregnenolone + 4-Methylpentanal + 3 H2O + 4 Oxidized adrenal ferredoxin (R04676, EC 1.14.15.6). Catalysed by cholesterol monooxygenase (side-chain-cleaving): 104408617.
- Progesterone => 5alpha-Pregnane-3,20-dione. 5alpha-Pregnane-3,20-dione + NADP+ <=> Progesterone + NADPH + H+ (R02208, EC 1.3.1.22). Catalysed by 3-oxo-5-alpha-steroid 4-dehydrogenase 1: SRD5A1; 3-oxo-5-alpha-steroid 4-dehydrogenase 2: SRD5A2; 3-oxo-5-alpha-steroid 4-dehydrogenase 3 / polyprenol reductase: SRD5A3.
- Allopregnanolone => 5alpha-Pregnane-3alpha,17alpha-diol-20-one. Allopregnanolone + [Reduced NADPH---hemoprotein reductase] + Oxygen <=> 5alpha-Pregnane-3alpha,17alpha-diol-20-one + [Oxidized NADPH---hemoprotein reductase] + H2O (R13213, EC 1.14.14.19). Catalysed by steroid 17alpha-monooxygenase / 17alpha-hydroxyprogesterone deacetylase: 104400042.
- 5alpha-Pregnane-3,20-dione => 5alpha-Pregnan-17alpha-ol-3,20-dione. 5alpha-Pregnane-3,20-dione + [Reduced NADPH---hemoprotein reductase] + Oxygen <=> 5alpha-Pregnan-17alpha-ol-3,20-dione + [Oxidized NADPH---hemoprotein reductase] + H2O (R13212, EC 1.14.14.19). Catalysed by steroid 17alpha-monooxygenase / 17alpha-hydroxyprogesterone deacetylase: 104400042.
- Progesterone <=> 5beta-Pregnane-3,20-dione. 5beta-Pregnane-3,20-dione + Acceptor <=> Progesterone + Reduced acceptor (R02215, EC 1.3.99.6). Catalysed by 3-oxo-5-beta-steroid 4-dehydrogenase: AKR1D1.
- Corticosterone => 11-Dehydrocorticosterone. Corticosterone + NAD+ <=> 11-Dehydrocorticosterone + NADH + H+ (R03847, EC 1.1.1.-). Catalysed by corticosteroid 11-beta-dehydrogenase isozyme 2: 104412120.
- Corticosterone => 11-Dehydrocorticosterone. Corticosterone + NADP+ <=> 11-Dehydrocorticosterone + NADPH + H+ (R03848, EC 1.1.1.146). Catalysed by corticosteroid 11-beta-dehydrogenase isozyme 1: 104404776, 104412590, HSD11B1L.
- 11beta-Hydroxyprogesterone => 21-Deoxycortisol. 21-Deoxycortisol + [Oxidized NADPH---hemoprotein reductase] + H2O <=> 11beta-Hydroxyprogesterone + [Reduced NADPH---hemoprotein reductase] + Oxygen (R04852, EC 1.14.14.19). Catalysed by steroid 17alpha-monooxygenase / 17alpha-hydroxyprogesterone deacetylase: 104400042.
- Progesterone => 5beta-Pregnane-3,20-dione. Progesterone + NADPH + H+ <=> 5beta-Pregnane-3,20-dione + NADP+ (R02219, EC 1.3.1.3). Catalysed by 3-oxo-5-beta-steroid 4-dehydrogenase: AKR1D1.
- Androstenediol => Testosterone. Testosterone + H+ + NADH <=> Androstenediol + NAD+ (R02499, EC 1.1.1.145, 5.3.3.1). Catalysed by 3beta-hydroxy-Delta5-steroid dehydrogenase / steroid Delta-isomerase: 104410259.
- Testosterone => 5beta-Dihydrotestosterone. 5beta-Dihydrotestosterone + NADP+ <=> Testosterone + NADPH + H+ (R02498, EC 1.3.1.3). Catalysed by 3-oxo-5-beta-steroid 4-dehydrogenase: AKR1D1.
- Testosterone => 19-Hydroxytestosterone. Testosterone + [Reduced NADPH---hemoprotein reductase] + Oxygen <=> 19-Hydroxytestosterone + [Oxidized NADPH---hemoprotein reductase] + H2O (R02501, EC 1.14.14.14). Catalysed by aromatase: 104404179.
- 19-Hydroxytestosterone => 19-Oxotestosterone. 19-Hydroxytestosterone + [Reduced NADPH---hemoprotein reductase] + Oxygen <=> 19-Oxotestosterone + [Oxidized NADPH---hemoprotein reductase] + 2 H2O (R04761, EC 1.14.14.14). Catalysed by aromatase: 104404179.
- 19-Oxotestosterone => Estradiol-17beta. 19-Oxotestosterone + Oxygen + [Reduced NADPH---hemoprotein reductase] <=> Estradiol-17beta + Formate + [Oxidized NADPH---hemoprotein reductase] + H2O (R03087, EC 1.14.14.14). Catalysed by aromatase: 104404179.
- Estradiol-17beta <=> Estrone. Estradiol-17beta + NAD+ <=> Estrone + NADH + H+ (R02352, EC 1.1.1.62). Catalysed by 17beta-estradiol 17-dehydrogenase / very-long-chain 3-oxoacyl-CoA reductase: HSD17B12; 17beta-estradiol 17-dehydrogenase / 3alpha(17beta)-hydroxysteroid dehydrogenase (NAD+): 104406080; 17beta-estradiol 17-dehydrogenase / 3beta-hydroxysteroid 3-dehydrogenase: HSD17B7.
- 2-Hydroxyestrone => 2-Methoxyestrone. 2-Hydroxyestrone + S-Adenosyl-L-methionine <=> 2-Methoxyestrone + S-Adenosyl-L-homocysteine (R04762, EC 2.1.1.6). Catalysed by catechol O-methyltransferase: COMT (104406865).
- 2-Methoxyestrone => 2-Methoxyestrone 3-glucuronide. 2-Methoxyestrone + UDP-glucuronate <=> 2-Methoxyestrone 3-glucuronide + UDP (R04353, EC 2.4.1.17). Catalysed by glucuronosyltransferase: 104405476, UGT1A1, 104408818, 104412468.
- Estrone => 16alpha-Hydroxyestrone. Estrone + H+ + Oxygen + NADPH <=> 16alpha-Hydroxyestrone + NADP+ + H2O (R02356, EC 1.14.14.1). Catalysed by cytochrome P450 family 3 subfamily A: 104409143, 104409144.
- Estrone => Estrone glucuronide. Estrone + UDP-glucuronate <=> Estrone glucuronide + UDP (R02358, EC 2.4.1.17). Catalysed by glucuronosyltransferase: 104405476, UGT1A1, 104408818, 104412468.
- Estradiol-17beta <=> Estrone. Estradiol-17beta + NADP+ <=> Estrone + NADPH + H+ (R02353, EC 1.1.1.62). Catalysed by 17beta-estradiol 17-dehydrogenase / very-long-chain 3-oxoacyl-CoA reductase: HSD17B12; 17beta-estradiol 17-dehydrogenase / 3alpha(17beta)-hydroxysteroid dehydrogenase (NAD+): 104406080; 17beta-estradiol 17-dehydrogenase / 3beta-hydroxysteroid 3-dehydrogenase: HSD17B7.
- 2-Hydroxyestradiol => 2-Methoxy-17beta-estradiol. 2-Hydroxyestradiol + S-Adenosyl-L-methionine <=> 2-Methoxy-17beta-estradiol + S-Adenosyl-L-homocysteine (R04764, EC 2.1.1.6). Catalysed by catechol O-methyltransferase: COMT.
- 2-Methoxy-17beta-estradiol => 2-Methoxy-estradiol-17beta 3-glucuronide. 2-Methoxy-17beta-estradiol + UDP-glucuronate <=> 2-Methoxy-estradiol-17beta 3-glucuronide + UDP (R04354, EC 2.4.1.17). Catalysed by glucuronosyltransferase: 104405476, UGT1A1, 104408818, 104412468.
- Estriol <=> 16alpha-Hydroxyestrone. Estriol + NAD+ <=> 16alpha-Hydroxyestrone + NADH + H+ (R04681, EC 1.1.1.62). Catalysed by 17beta-estradiol 17-dehydrogenase / very-long-chain 3-oxoacyl-CoA reductase: HSD17B12; 17beta-estradiol 17-dehydrogenase / 3alpha(17beta)-hydroxysteroid dehydrogenase (NAD+): 104406080; 17beta-estradiol 17-dehydrogenase / 3beta-hydroxysteroid 3-dehydrogenase: HSD17B7.
- Estriol <=> 16alpha-Hydroxyestrone. Estriol + NADP+ <=> 16alpha-Hydroxyestrone + NADPH + H+ (R04682, EC 1.1.1.62). Catalysed by 17beta-estradiol 17-dehydrogenase / very-long-chain 3-oxoacyl-CoA reductase: HSD17B12; 17beta-estradiol 17-dehydrogenase / 3alpha(17beta)-hydroxysteroid dehydrogenase (NAD+): 104406080; 17beta-estradiol 17-dehydrogenase / 3beta-hydroxysteroid 3-dehydrogenase: HSD17B7.
- Estriol => 16-Glucuronide-estriol. UDP-glucuronate + Estriol <=> UDP + 16-Glucuronide-estriol (R04683, EC 2.4.1.17). Catalysed by glucuronosyltransferase: 104405476, UGT1A1, 104408818, 104412468.
- Estradiol-17beta => Estradiol-17beta 3-glucuronide. Estradiol-17beta + UDP-glucuronate <=> Estradiol-17beta 3-glucuronide + UDP (R03091, EC 2.4.1.17). Catalysed by glucuronosyltransferase: 104405476, UGT1A1, 104408818, 104412468.
- Testosterone => Testosterone glucuronide. Testosterone + UDP-glucuronate <=> Testosterone glucuronide + UDP (R02502, EC 2.4.1.17). Catalysed by glucuronosyltransferase: 104405476, UGT1A1, 104408818, 104412468.
- Dehydroepiandrosterone <=> 16alpha-Hydroxydehydroepiandrosterone. Dehydroepiandrosterone + H+ + Oxygen + NADPH <=> 16alpha-Hydroxydehydroepiandrosterone + NADP+ + H2O (R03408, EC 1.14.14.1). Catalysed by cytochrome P450 family 2 subfamily C: 104399782, 104405230; cytochrome P450 family 2 subfamily D: 104404490; cytochrome P450 family 3 subfamily A: 104409143, 104409144.
- 16alpha-Hydroxydehydroepiandrosterone => 16alpha-Hydroxyandrost-4-ene-3,17-dione. 16alpha-Hydroxyandrost-4-ene-3,17-dione + H+ + NADH <=> 16alpha-Hydroxydehydroepiandrosterone + NAD+ (R04678, EC 1.1.1.145, 5.3.3.1). Catalysed by 3beta-hydroxy-Delta5-steroid dehydrogenase / steroid Delta-isomerase: 104410259.
- Dehydroepiandrosterone => 7alpha-Hydroxydehydroepiandrosterone. Dehydroepiandrosterone + Oxygen + [Reduced NADPH---hemoprotein reductase] <=> 7alpha-Hydroxydehydroepiandrosterone + [Oxidized NADPH---hemoprotein reductase] + H2O (R08961, EC 1.14.14.23). Catalysed by cholesterol 7alpha-monooxygenase: 104403686.
- Aldosterone => 11beta,21-Dihydroxy-3,20-oxo-5beta-pregnan-18-al. 11beta,21-Dihydroxy-3,20-oxo-5beta-pregnan-18-al + NADP+ <=> Aldosterone + NADPH + H+ (R03713, EC 1.3.1.3). Catalysed by 3-oxo-5-beta-steroid 4-dehydrogenase: AKR1D1.
- Cortisone => 17alpha,21-Dihydroxy-5beta-pregnane-3,11,20-trione. 17alpha,21-Dihydroxy-5beta-pregnane-3,11,20-trione + NADP+ <=> Cortisone + NADPH + H+ (R02893, EC 1.3.1.3). Catalysed by 3-oxo-5-beta-steroid 4-dehydrogenase: AKR1D1.
- Tetrahydrocorticosterone => 3alpha,21-Dihydroxy-5beta-pregnane-11,20-dione. Tetrahydrocorticosterone + NADP+ <=> 3alpha,21-Dihydroxy-5beta-pregnane-11,20-dione + NADPH + H+ (R04840, EC 1.1.1.146). Catalysed by corticosteroid 11-beta-dehydrogenase isozyme 1: 104404776, 104412590, HSD11B1L.

## Other genes on the map
- DHRS11 (104404606): dehydrogenase/reductase SDR family member 11 [K22970; EC 1.1.1.62, 1.1.1.270]

This pathway is Steroid hormone biosynthesis - Nestor notabilis (Kea).
KEGG pathway nnt00140
Class: Metabolism > Lipid metabolism

## Modules complete in this genome
- Steroid hormone biosynthesis, cholesterol => pregnenolone => progesterone (M00107)
- C19/C18-Steroid hormone biosynthesis, pregnenolone => androstenedione => estrone (M00110)
- C19-Steroid hormone biosynthesis, pregnenolone => testosterone => dihydrotestosterone (M00976)
